Organism: Terriglobus roseus DSM 18391. Proteins placed by automatic annotation (unreviewed entries).

Member: apolipoprotein N-acyltransferase (EC 2.3.1.269). Genes: lnt (Terro_1609, I3ZF97)
  N-terminal S-1,2-diacyl-sn-glyceryl-L-cysteinyl-[lipoprotein] + a glycerophospholipid = N-acyl-S-1,2-diacyl-sn-glyceryl-L-cysteinyl-[lipoprotein] + a 2-acyl-sn-glycero-3-phospholipid + H(+) [RHEA:48228]

Pathway: lipoprotein biosynthesis (N-acyl transfer) (protein modification) in Terriglobus roseus DSM 18391.
